EMBL GEMs Pseudohongiella acticola KCTC 42131, a genome-scale metabolic model of Pseudohongiella acticola KCTC 42131: subsystems with one or two reactions
The model file names no subsystems; reactions are grouped by the subsystem or pathway that their identifiers have in BiGG, VMH, KEGG or MetaCyc, so a group may be only a fragment of its pathway.

Benzoate degradation
- CoA + 3-Oxoadipyl-CoA → Acetyl-CoA + Succinyl-CoA in the cytosol. 3-oxoadipyl-CoA thiolase (EC 2.3.1.174), encoded by WP_070116217.1 or WP_070119135.1.

Aminosugars metabolism
- N-Acetyl-D-glucosamine 6-phosphate ⇌ N-Acetyl-D-glucosamine 1-phosphate in the cytosol. Phosphoacetylglucosamine mutase (EC 5.4.2.3), no gene assigned.

Propanoate metabolism
- ATP + CoA + Propionate (n-C3:0) → AMP + Propanoyl-CoA + Diphosphate in the cytosol. Acetyl-CoA synthase (propionate) (EC 6.2.1.17), encoded by WP_070117041.1.

Nucleotides
- DAMP + DATP ⇌ 2 DADP in the cytosol. Adenylate kinase (d form), no gene assigned.
- ATP + H+ + Sulfate → Adenosine 5'-phosphosulfate + Diphosphate in the cytosol. Sulfate adenylyltransferase (EC 2.7.7.4), encoded by WP_070119096.1 and WP_070119097.1.

Coenzymes and prosthetic groups
- 5-amino-1-(5-phospho-D-ribosyl)imidazole + H2O → 4-Amino-5-hydroxymethyl-2-methylpyrimidine + Glycolaldehyde + 0.5 O2 + Phosphate in the cytosol. 4 amino 5 hydroxymethyl 2 methylpyrimidine synthetase, no gene assigned.

IMP Biosynthesis
- 5-amino-1-(5-phospho-D-ribosyl)imidazole + CO2 ⇌ 5-amino-1-(5-phospho-D-ribosyl)imidazole-4-carboxylate + H+ in the cytosol. Phosphoribosylaminoimidazole carboxylase (EC 4.1.1.21), encoded by WP_070119043.1 and WP_070119044.1.

TCA cycle
- NAD+ + Dihydrolipoamide → H+ + NADH + Lipoamide in the cytosol. Pyruvate dehydrogenase (dihydrolipoamide dehydrogenase) reversible (EC 1.8.1.4), encoded by WP_070115499.1 or WP_070116536.1.
- 2-Oxoglutarate + H+ + Lipoamide ⇌ CO2 + S Succinyldihydrolipoamide in the cytosol. Oxoglutarate dehydrogenase (lipoamide) (EC 1.2.4.2), encoded by WP_070115497.1.

Stickland Reaction
- 2-Oxoglutarate + D-Alanine ⇌ D-Glutamate + Pyruvate in the cytosol. D-alanine transaminase (EC 2.6.1.21), encoded by WP_070117728.1.

Glycerolipid metabolism
- D-Glyceraldehyde + H+ + NADPH → Glycerol + NADP+ in the cytosol. Alcohol dehydrogenase  glycerol  NADP (EC 1.1.1.72), encoded by WP_070117977.1 or WP_070118335.1.

1 2 Propanediol Catabolism
- H+ + NADH + Propanal ⇌ NAD+ + 1-Propanol in the cytosol. Alcohol dehydrogenase Propanal (EC 1.1.1.202), encoded by WP_083264539.1.

Ubiquinone Biosynthesis
- 2-Demethylmenaquinone 8 + S-Adenosyl-L-methionine + H+ → S-Adenosyl-L-homocysteine + Menaquinol 8 in the cytosol. S-adenosylmethione:2-demthylmenaquinone methyltransferase (menaquinone 8), encoded by WP_083264555.1.

Sulfur metabolism
- Adenosine 5'-phosphosulfate + Reduced thioredoxin → AMP + 2 H+ + Sulfite + Oxidized thioredoxin in the cytosol. Adenosine 5'-phosphosulfate reductase; (EC 1.8.4.10), encoded by WP_070115570.1.
- 5 H+ + 3 NADPH + Sulfite → 3 H2O + Hydrogen sulfide + 3 NADP+ in the cytosol. Sulfite reductase (NADPH2) (EC 1.8.1.2), encoded by WP_070115471.1 and WP_070116269.1.

Alternate Carbon and Nitrogen source, Amines and Polyamines Metabolism
- Betaine aldehyde + H2O + NADP+ → Glycine betaine + 2 H+ + NADPH in the cytosol. Betaine-aldehyde dehydrogenase (EC 1.2.1.8), no gene assigned.
- H2O + Choline sulfate → Choline + H+ + Sulfate in the cytosol. CHOLINE-SULFATASE-RXN (EC 3.1.6.6), encoded by WP_070117996.1.

Other Amino Acid Metabolism
- Choline + NAD+ → Betaine aldehyde + H+ + NADH in the cytosol. Choline dehydrogenase (EC 1.1.1.1), encoded by WP_070117760.1.
- D-Alanine + H2O + O2 → Hydrogen peroxide + Ammonium + Pyruvate in the cytosol. D amino acid oxidase (EC 1.4.3.3), encoded by WP_083264667.1.

Transport, ABC system
- ATP [cytosol] + H2O [cytosol] + Choline sulfate [periplasm] → ADP [cytosol] + H+ [cytosol] + Phosphate [cytosol] + Choline sulfate [cytosol]. Choline sulfate ABC transporter, no gene assigned.
- ATP [cytosol] + H2O [cytosol] + Urea [periplasm] → ADP [cytosol] + H+ [cytosol] + Phosphate [cytosol] + Urea [cytosol]. Urea transport via ABC system (periplasm), encoded by WP_070116056.1 and WP_070116057.1 and WP_070116058.1 and WP_070116060.1 and WP_083264578.1.

Pyrimidine metabolism
- CTP + H+ + H2O → Ammonium + UTP in the cytosol. DCTP deaminase (EC 3.5.4.13), encoded by WP_070115668.1.

Purine metabolism
- ATP + Deoxyguanosine → ADP + DGMP + H+ in the cytosol. Deoxyguanosine kinase (EC 2.7.1.113, 2.7.1.145, 2.7.1.74), encoded by WP_070119131.1.

Riboflavin metabolism
- GTP + 3 H2O → Formate + 2 H+ + Diphosphate + 2 5 Diamino 6 hydroxy 4 5 phosphoribosylamino pyrimidine in the cytosol. GTP cyclohydrolase II, encoded by WP_070116285.1 or WP_070116289.1 or WP_070118827.1.
- H+ + H2O + 2 5 Diamino 6 hydroxy 4 5 phosphoribosylamino pyrimidine → 5-Amino-6-(5'-phosphoribosylamino)uracil + Ammonium in the cytosol. Diaminohydroxyphosphoribosylaminopyrimidine deaminase, encoded by WP_070116291.1.

Phosphate and sulfur
- Methanesulfonate + O2 + Flavin mononucleotide reduced → Formaldehyde + FMN + H+ + H2O + Sulfite in the cytosol. FmnRD dependent monooxygenase  methanesulfonate, no gene assigned.

Photosynthesis
- H+ + NADP+ + 2 Reduced ferredoxin ⇌ NADPH + 2 Oxidized ferredoxin in the cytosol. Ferredoxin---NADP+ reductase (EC 1.18.1.2), no gene assigned.

Glycolysis
- FAD [cytosol] + D-Gluconate [periplasm] ⇌ FADH2 [cytosol] + 2-Dehydro-D-gluconate [periplasm]. GADktpp (EC 1.1.99.3), encoded by WP_070115739.1 and WP_083264433.1.

Putative Transporters
- D-Glucarate [extracellular space] + H+ [extracellular space] ⇌ D-Glucarate [cytosol] + H+ [cytosol]. D-glucarate transport via proton symport, reversible, encoded by WP_083264524.1.

Glyoxylate Metabolism
- ATP + (R)-Glycerate → 3-Phospho-D-glycerate + ADP + H+ in the cytosol. Glycerate kinase (EC 2.7.1.31), encoded by WP_070116304.1.

Glyoxylate and dicarboxylate metabolism
- Glycolate + O2 → Glyoxylate + Hydrogen peroxide in the cytosol. Glycolate oxidase (EC 1.1.3.15), encoded by WP_070117372.1.
- Glycine + H2O + O2 → Glyoxylate + Hydrogen peroxide + Ammonium in the cytosol. Glycine oxidase (EC 1.4.3.19, 1.4.3.3), encoded by WP_083264667.1.

Glutathione metabolism
- 2 Reduced glutathione + Hydrogen peroxide → Oxidized glutathione + 2 H2O in the cytosol. Glutathione peridoxase (EC 1.11.1.9), encoded by WP_083264752.1.

Butanoate metabolism
- CO2 + H2O ⇌ H+ + Bicarbonate in the cytosol. HCO3 equilibration reaction (EC 4.2.1.1), encoded by WP_070116158.1 (can also be spontaneous).

Tyrosine metabolism
- 2-Hydroxyhepta-2-4-dienedioate ⇌ 2-Oxohept-3-ene-1,7-dioate in the cytosol. 2-hydroxyhepta-2,4-diene-1,7-dioate isomerase, encoded by WP_070118143.1.
- H2O + 2-Oxohept-3-ene-1,7-dioate → 2,4-Dihydroxyhept-2-enedioate in the cytosol. 2-oxo-hept-3-ene-1,7-dioate hydratase (EC 4.2.1.-), no gene assigned.

Terpenoid backbone biosynthesis
- Hydroxymethylglutaryl CoA → Acetoacetate + Acetyl-CoA in the cytosol. Hydroxymethylglutaryl-CoA lyase (EC 4.1.3.4), encoded by WP_070118460.1.

Channel-type facilitator
- Potassium [cytosol] + H+ [extracellular space] → H+ [cytosol] + Potassium [extracellular space]. Potassium transport out via proton antiport, encoded by WP_070115459.1 or WP_070115460.1 or WP_070118229.1.

Anaplerotic Pathway
- Menaquinol 8 + 2 Pyruvate + Dihydrolipoyl carrier protein LarG ⇌ 2 D-Lactate + Menaquinone 8 + Lipoyl carrier protein LarG in the cytosol. Lactate dehydrogenase, no gene assigned.

Glycine, serine and threonine metabolism
- NAD+ + Dihydrolipoyl carrier protein LarG → H+ + NADH + Lipoyl carrier protein LarG in the cytosol. Dihydrolipoamide dehydrogenase, no gene assigned.
- L-Serine → H+ + Pyruvate + Ammonia in the cytosol. SER AL (EC 4.3.1.19), encoded by WP_083264486.1.

Starch and sucrose metabolism
- H2O + Maltose → 2 D-Glucose in the cytosol. Alpha glucosidase (EC 3.2.1.20), no gene assigned.

Fructose and mannose metabolism
- GTP + H+ + D-Mannose 1-phosphate → GDP-D-mannose + Diphosphate in the cytosol. Mannose 1 phosphate guanylyltransferase (EC 2.7.7.13), encoded by WP_070117819.1.

Nucleotide Metabolism
- H+ + H2O + 5-Methylcytosine ⇌ Ammonium + Thymine in the cytosol. 5-Methylcytosine aminohydrolase (EC 3.5.4.1), encoded by WP_083264291.1.

Polyprenyl Metabolism
- 2-C-methyl-D-erythritol 2,4-cyclodiphosphate + H+ → 1-hydroxy-2-methyl-2-(E)-butenyl 4-diphosphate + H2O in the cytosol. 2C-methyl-D-erythritol 2,4 cyclodiphosphate dehydratase, encoded by WP_070115836.1.

Energy Metabolism
- 3 H+ [cytosol] + NADH [cytosol] + Ubiquinone [cytosol] → NAD+ [cytosol] + 2 H+ [extracellular space] + Ubiquinol [cytosol]. NADH dehydrogenase, encoded by WP_070115462.1.

Other
- H+ + Ammonia ⇌ Ammonium in the cytosol. Ammomnium proton dissociation, spontaneous (no gene).

Biomass and maintenance functions
- ATP + H2O → ADP + H+ + Phosphate in the cytosol. Nucleoside-triphosphatase (ATP) (EC 3.6.4.9), encoded by WP_070117397.1 or WP_070117874.1 or WP_070118009.1.
- ATP + H2O → ADP + H+ + Phosphate in the cytosol. ATP maintenance requirement (EC 3.6.1.15, 3.6.1.3, 3.6.1.5), spontaneous (no gene).

Amino Acid Metabolism
- N2-Acetyl-L-ornithine + L-Glutamate ⇌ N-Acetyl-L-glutamate + Ornithine in the cytosol. Ornithine transacetylase (EC 2.3.1.35), encoded by WP_070118116.1 or WP_070119068.1.
- L-Homoserine + O-Phospho-L-serine → O-Phospho-L-homoserine + L-Serine in the cytosol. Phosphoserine:homoserine phosphotransferase, encoded by WP_070116533.1.

Gluconeogenesis
- H+ + Pyruvate + Lipoamide → CO2 + S-Acetyldihydrolipoamide in the cytosol. Pyruvate dehydrogenase (lipoamide) (EC 1.2.4.1), encoded by WP_070119057.1.
- CoA + S-Acetyldihydrolipoamide ⇌ Acetyl-CoA + Dihydrolipoamide in the cytosol. Pyruvate dehydrogenase (dihydrolipoamide) reversible (EC 2.3.1.12), encoded by WP_070119056.1.

Respiration
- ATP + Diphosphate → ADP + Inorganic triphosphate in the cytosol. Polyphosphate kinase, encoded by WP_070116748.1 or WP_070118895.1.
- ATP + Phosphate → ADP + Diphosphate in the cytosol. Polyphosphate kinase, encoded by WP_070116748.1.

Redox Metabolism
- Hydrogen peroxide + Methanol → Formaldehyde + 2 H2O in the cytosol. Peroxidase (multiple substrates) (EC 1.11.1.7), encoded by WP_083264506.1.

Vitamin B6 metabolism
- O2 + Pyridoxine → Hydrogen peroxide + Pyridoxal in the cytosol. Pyridoxine oxidase (EC 1.4.3.5), encoded by WP_070116450.1.

Pyridoxine Metabolism
- 2 Hydrogen peroxide + Pyridoxamine → 2 H2O + Ammonium + 0.5 O2 + Pyridoxal in the cytosol. Pyridoxal oxidase (EC 1.4.3.5), encoded by WP_070116450.1.

Cofactor and Prosthetic Group Metabolism
- Hydrogen peroxide + Reduced thioredoxin → 2 H2O + Oxidized thioredoxin in the cytosol. Hydrogen peroxide reductase (thioredoxin) (EC 1.11.1.16), encoded by (WP_070116457.1 and WP_070116538.1) or (WP_070117474.1 and WP_083264675.1).

Tryptophan metabolism
- 2-Oxoglutarate + L-Tryptophan ⇌ L-Glutamate + Indolepyruvate in the cytosol. Tryptophan transaminase (EC 2.6.1.27), encoded by WP_083264575.1.

Aminosugar metabolism
- H2O + UDP-N-acetyl-D-glucosamine → N-Acetyl-D-mannosamine + H+ + UDP in the cytosol. UDP-N-acetyl-D-glucosamine 2-epimerase (Hydrolysis) (EC 5.1.3.7), encoded by WP_070115391.1.

UREA CYCLE
- 2 H+ + H2O + Urea → CO2 + 2 Ammonium in the cytosol. Urease (EC 3.5.1.5), encoded by (WP_070116053.1 and WP_070116054.1 and WP_070118144.1) or (WP_070116051.1 and WP_070116052.1 and WP_070116053.1 and WP_070116054.1 and WP_070116055.1 and WP_070118144.1 and WP_083264334.1).